# Protein modification > phosphorylation > protein serine/threonine phosphatase superfamily > PPP Fe-Zn-dependent phosphatase families > PPKL-class phosphatase (BSU/BSL)

Organism: Ananas comosus
Source: MapMan bin assignment (PLAZA 5.0)

Genes assigned to this bin (3):
- Aco018810
- LOC109713507 (serine/threonine-protein phosphatase BSL2 homolog)
- LOC109715217 (serine/threonine-protein phosphatase BSL2 homolog)

Identifier: 18.4.25.1.7
Parent bin: Protein modification > phosphorylation > protein serine/threonine phosphatase superfamily > PPP Fe-Zn-dependent phosphatase families
